Protein translocation > mitochondrion > inner mitochondrion membrane TIM translocation system > component Tim23
Brassica oleracea, MapMan bin assignment (PLAZA 5.0)

Identifier: 23.2.3.5
Parent bin: Protein translocation > mitochondrion > inner mitochondrion membrane TIM translocation system

Genes assigned to this bin (4):
- BolC5t30298H
- BolC2t09074H
- BolC8t49439H
- BolC6t39744H
